# RNA processing > messenger ribonucleoparticle (mRNP) export > TREX/THO mRNP trafficking complex > THO subcomplex > component THOC1/HPR1

Organism: Beta vulgaris
Source: MapMan bin assignment (PLAZA 5.0)

Genes assigned to this bin (1):
- EL10Ac7g17197

Identifier: 16.10.1.1.1
Parent bin: RNA processing > messenger ribonucleoparticle (mRNP) export > TREX/THO mRNP trafficking complex > THO subcomplex
